# Lysine biosynthesis - Bifidobacterium actinocoloniiforme
KEGG pathway bact00300
Organism: Bifidobacterium actinocoloniiforme (Prokaryotes > Bacteria > Actinomycetota > Bifidobacterium)
The steps and any description are KEGG's general ones. This genome's genes are matched to them by orthology.
Class: Metabolism > Amino acid metabolism

[Reactions]
* N-Acetyl-L-2-amino-6-oxopimelate => N6-Acetyl-LL-2,6-diaminoheptanedioate. N6-Acetyl-LL-2,6-diaminoheptanedioate + 2-Oxoglutarate <=> N-Acetyl-L-2-amino-6-oxopimelate + L-Glutamate (R04467, EC 2.6.1.-). Catalysed by aminotransferase: AB656_01675.
* N-Succinyl-LL-2,6-diaminoheptanedioate => LL-2,6-Diaminoheptanedioate. N-Succinyl-LL-2,6-diaminoheptanedioate + H2O <=> Succinate + LL-2,6-Diaminoheptanedioate (R02734, EC 3.5.1.18). Catalysed by succinyl-diaminopimelate desuccinylase: AB656_00095.
* UDP-N-acetylmuramoyl-L-alanyl-gamma-D-glutamyl-meso-2,6-diaminopimelate => UDP-N-acetylmuramoyl-L-alanyl-D-glutamyl-6-carboxy-L-lysyl-D-alanyl-D-alanine. ATP + UDP-N-acetylmuramoyl-L-alanyl-gamma-D-glutamyl-meso-2,6-diaminopimelate + D-Alanyl-D-alanine <=> ADP + Orthophosphate + UDP-N-acetylmuramoyl-L-alanyl-D-glutamyl-6-carboxy-L-lysyl-D-alanyl-D-alanine (R04617, EC 6.3.2.10). Catalysed by UDP-N-acetylmuramoyl-tripeptide--D-alanyl-D-alanine ligase: AB656_00965.
